# Folate transport and metabolism - Corynebacterium bovis
KEGG pathway cbov04981
Organism: Corynebacterium bovis (Prokaryotes > Bacteria > Actinomycetota > Corynebacterium)
The steps and any description are KEGG's general ones. This genome's genes are matched to them by orthology.
Only part of this genome's gene assignments is listed here.
Class: Organismal Systems > Digestive system

Genes:
folA (CBOVI_08155): Dihydrofolate reductase [K00287; EC 1.5.1.3]
thyA (CBOVI_08150): Thymidylate synthase [K00560; EC 2.1.1.45]
glyA1 (CBOVI_03500): Serine hydroxymethyltransferase 1 [K00600; EC 2.1.2.1]
CBOVI_03125: 5-formyltetrahydrofolate cyclo-ligase family protein [K01934; EC 6.3.3.2]
